RNA biosynthesis > RNA polymerase II-dependent transcription > phosphorylation/dephosphorylation > polymerase-II kinase complex (CTDK-I)
Ostreococcus lucimarinus, MapMan bin assignment (Mercator4 X4, Ensembl Plants 39)

Identifier: 15.3.1.1
Parent bin: RNA biosynthesis > RNA polymerase II-dependent transcription > phosphorylation/dephosphorylation
Child terms with annotated genes: RNA biosynthesis > RNA polymerase II-dependent transcription > phosphorylation/dephosphorylation > polymerase-II kinase complex (CTDK-I) > CDKC-1/CTK1 catalytic component (1)

RNA biosynthesis > RNA polymerase II-dependent transcription > phosphorylation/dephosphorylation > polymerase-II kinase complex (CTDK-I) > CDKC-1/CTK1 catalytic component (1):
OSTLU_3057
